L-phenylalanine biosynthesis in Qipengyuania aquimaris

Class: Amino-acid biosynthesis. Proteins placed by automatic annotation (unreviewed entries).

Sub-pathway: phenylpyruvate from prephenate
Step 1 of 1: prephenate dehydratase (EC 4.2.1.51). Genes: GRI34_12430 (A0A6I4TMG7)
  prephenate + H(+) = 3-phenylpyruvate + CO2 + H2O [RHEA:21648]
